Monobactam biosynthesis - Ralstonia solanacearum PSI07
KEGG pathway rsl00261
Organism: Ralstonia solanacearum PSI07 (Prokaryotes > Bacteria > Betaproteobacteria > Ralstonia)
Derived from the reference map by orthology, which does not show that the pathway is active here.
Class: Metabolism > Biosynthesis of other secondary metabolites

Reactions
  L-4-Hydroxyphenylglycine + L-Arginine + L-Serine => Nocardicin G. 5 ATP + 3 L-4-Hydroxyphenylglycine + L-Arginine + L-Serine + H2O <=> 5 AMP + 5 Diphosphate + Nocardicin G + L-4-Hydroxyphenylglycyl-L-arginine (R10880). Catalysed by MbtH protein: RPSI07_mp0112.
  L-Aspartate => 4-Phospho-L-aspartate. ATP + L-Aspartate <=> ADP + 4-Phospho-L-aspartate (R00480, EC 2.7.2.4). Catalysed by aspartate kinase: lysC (RPSI07_2206).
  Sulfate => Adenylyl sulfate. ATP + Sulfate <=> Diphosphate + Adenylyl sulfate (R00529, EC 2.7.7.4). Catalysed by sulfate adenylyltransferase subunit 1: cysN (RPSI07_1053); sulfate adenylyltransferase subunit 2: cysD (RPSI07_1052).
  Pyruvate + L-Aspartate 4-semialdehyde => (2S,4S)-4-Hydroxy-2,3,4,5-tetrahydrodipicolinate. L-Aspartate 4-semialdehyde + Pyruvate <=> (2S,4S)-4-Hydroxy-2,3,4,5-tetrahydrodipicolinate + H2O (R10147, EC 4.3.3.7). Catalysed by 4-hydroxy-tetrahydrodipicolinate synthase: dapA (RPSI07_2685), dapA (RPSI07_2231).
  (2S,4S)-4-Hydroxy-2,3,4,5-tetrahydrodipicolinate => 2,3,4,5-Tetrahydrodipicolinate. 2,3,4,5-Tetrahydrodipicolinate + NAD+ + H2O <=> (2S,4S)-4-Hydroxy-2,3,4,5-tetrahydrodipicolinate + NADH + H+ (R04198, EC 1.17.1.8). Catalysed by 4-hydroxy-tetrahydrodipicolinate reductase: dapB (RPSI07_0765).
  (2S,4S)-4-Hydroxy-2,3,4,5-tetrahydrodipicolinate => 2,3,4,5-Tetrahydrodipicolinate. 2,3,4,5-Tetrahydrodipicolinate + NADP+ + H2O <=> (2S,4S)-4-Hydroxy-2,3,4,5-tetrahydrodipicolinate + NADPH + H+ (R04199, EC 1.17.1.8). Catalysed by 4-hydroxy-tetrahydrodipicolinate reductase: dapB.

Other genes on the map
  asd (RPSI07_1442): aspartate-semialdehyde dehydrogenase, NAD(P)-binding [K00133; EC 1.2.1.11]
